Organism: Solanum tuberosum
Source: MapMan bin assignment (Mercator4 v7, UniTato)

Genes assigned to this bin (1):
- Soltu.DM.08G023450

MapMan bin: 12 > 4 > 2 > 2 > 2
Identifier: 12.4.2.2.2
Parent bin: 12 > 4 > 2 > 2
